L-threonine degradation via oxydo-reductase pathway in Rahnella contaminans

Class: Amino-acid degradation. Proteins placed by automatic annotation (unreviewed entries).

Sub-pathway: glycine from L-threonine
Step 1 of 2: L-threonine 3-dehydrogenase (EC 1.1.1.103). Genes: tdh (GW579_22620, A0A6M2B944)
  L-threonine + NAD(+) = (2S)-2-amino-3-oxobutanoate + NADH + H(+) [RHEA:13161]
Step 2 of 2: glycine C-acetyltransferase (EC 2.3.1.29). Genes: kbl (GW579_22615, A0A6M2BAB0)
  glycine + acetyl-CoA = (2S)-2-amino-3-oxobutanoate + CoA [RHEA:20736]
